Riboflavin/FAD biosynthesis in Jinshanibacter zhutongyuii CF-458

Genome GCF_004295645.1 (Gammaproteobacteria); 7 of 12 orthologous groups present.

- ribA, GTP cyclohydrolase II (COG0807; EC 3.5.4.25): EKN56_RS07110 (WP_130591137.1, 196 aa)
  GTP + 4 H2O = 2,5-diamino-6-hydroxy-4-(5-phosphoribosylamino)-pyrimidine + formate + 2 phosphate + 3 H(+)
- RibD1, Diaminohydroxyphosphoribosylaminopyrimidine deaminase (COG0117; EC 3.5.4.26): EKN56_RS04490 (WP_130590707.1, 369 aa)
  2,5-diamino-6-hydroxy-4-(5-phosphoribosylamino)-pyrimidine + H2O + H(+) = 5-amino-6-(5-phospho-D-ribosylamino)uracil + NH4(+)
- RibD2, 5-amino-6-(5-phosphoribosylamino)uracil reductase (COG1985; EC 1.1.1.193): EKN56_RS04490 (WP_130590707.1, 369 aa)
  5-amino-6-(5-phospho-D-ribitylamino)uracil + NADP(+) = 5-amino-6-(5-phospho-D-ribosylamino)uracil + NADPH + H(+)
- RibB, 3,4-dihydroxy-2-butanone 4-phosphate synthase (COG0108; EC 4.1.99.12): EKN56_RS15490 (WP_130592616.1, 217 aa)
  D-ribulose 5-phosphate = (2S)-2-hydroxy-3-oxobutyl phosphate + formate + H(+)
- RibE, 6,7-dimethyl-8-ribityllumazine synthase (COG0054; EC 2.5.1.78): EKN56_RS04495 (WP_130590708.1, 156 aa)
  (2S)-2-hydroxy-3-oxobutyl phosphate + 5-amino-6-(D-ribitylamino)uracil = 6,7-dimethyl-8-(1-D-ribityl)lumazine + phosphate + 2 H2O + H(+)
- RibC, Riboflavin synthase (COG0307; EC 2.5.1.9): EKN56_RS08230 (WP_130591333.1, 202 aa)
  2 6,7-dimethyl-8-(1-D-ribityl)lumazine + H(+) = 5-amino-6-(D-ribitylamino)uracil + riboflavin
- RibF1, FAD synthase (COG0196; EC 2.7.7.2): EKN56_RS14170 (WP_130592379.1, 312 aa)
  FMN + ATP + H(+) = FAD + diphosphate
Not found in this genome: gch3 (COG2429), ArfB (COG1402), RibCA (COG1731), RifK (COG1339), RibL (COG0615)
